# Methane metabolism - Planktothrix agardhii
KEGG pathway pagh00680
Organism: Planktothrix agardhii (Prokaryotes > Bacteria > Cyanobacteriota > Planktothrix)
Projected from a reference pathway through KEGG orthologs, so not all of it need apply to this organism.
Only part of this genome's gene assignments is listed here.
Class: Metabolism > Energy metabolism

Formaldehyde assimilation, xylulose monophosphate pathway (module M00344, partly present)
(1) Formaldehyde => Glycerone. Reaction R01440.
(2) Glycerone => Glycerone phosphate. Reaction R01011.
(3) Glycerone phosphate <=> D-Fructose 1,6-bisphosphate. D-Fructose 1,6-bisphosphate <=> Glycerone phosphate + D-Glyceraldehyde 3-phosphate (R01068, EC 4.1.2.13). Catalysed by fructose-bisphosphate aldolase, class II: NIES204_10800.
(4) D-Fructose 1,6-bisphosphate => D-Fructose 6-phosphate. D-Fructose 1,6-bisphosphate + H2O <=> D-Fructose 6-phosphate + Orthophosphate (R00762, EC 3.1.3.11). Catalysed by fructose-1,6-bisphosphatase I: fbp (NIES204_04060); fructose-1,6-bisphosphatase II / sedoheptulose-1,7-bisphosphatase: NIES204_12870.

Further reactions
- Glycine => L-Serine. 5,10-Methylenetetrahydrofolate + Glycine + H2O <=> Tetrahydrofolate + L-Serine (R00945, EC 2.1.2.1). Catalysed by glycine hydroxymethyltransferase: NIES204_03020.
- 2-Phospho-D-glycerate <=> Phosphoenolpyruvate. 2-Phospho-D-glycerate <=> Phosphoenolpyruvate + H2O (R00658, EC 4.2.1.11). Catalysed by enolase 1/2/3: eno (NIES204_11550).
- Phosphoenolpyruvate => Oxaloacetate. Orthophosphate + Oxaloacetate <=> H2O + Phosphoenolpyruvate + CO2 (R00345, EC 4.1.1.31). Catalysed by phosphoenolpyruvate carboxylase: ppc (NIES204_30180).
- Oxaloacetate => (S)-Malate. (S)-Malate + NAD+ <=> Oxaloacetate + NADH + H+ (R00342, EC 1.1.1.37). Catalysed by malate dehydrogenase: NIES204_12790.
- Acetate <=> Acetyl phosphate. ATP + Acetate <=> ADP + Acetyl phosphate (R00315, EC 2.7.2.1). Catalysed by acetate kinase: ackA (NIES204_05100).
- Acetyl phosphate <=> Acetyl-CoA. Acetyl-CoA + Orthophosphate <=> CoA + Acetyl phosphate (R00230, EC 2.3.1.8). Catalysed by phosphate acetyltransferase: pta (NIES204_13610).
- Acetate <=> Acetyl-CoA. ATP + Acetate + CoA <=> AMP + Diphosphate + Acetyl-CoA (R00235, EC 6.2.1.1). Catalysed by acetyl-CoA synthetase: acs (NIES204_02420).
- 5-Amino-6-(1-D-ribitylamino)uracil => 5-Amino-5-(4-hydroxybenzyl)-6-(D-ribitylimino)-5,6-dihydrouracil. 5-Amino-6-(1-D-ribitylamino)uracil + L-Tyrosine + S-Adenosyl-L-methionine <=> 5-Amino-5-(4-hydroxybenzyl)-6-(D-ribitylimino)-5,6-dihydrouracil + Iminoglycine + L-Methionine + 5'-Deoxyadenosine (R12161, EC 2.5.1.147). Catalysed by 5-amino-6-(D-ribitylamino)uracil---L-tyrosine 4-hydroxyphenyl transferase: NIES204_22650.
- 5-Amino-5-(4-hydroxybenzyl)-6-(D-ribitylimino)-5,6-dihydrouracil => 7,8-Didemethyl-8-hydroxy-5-deazariboflavin. 5-Amino-5-(4-hydroxybenzyl)-6-(D-ribitylimino)-5,6-dihydrouracil + S-Adenosyl-L-methionine <=> 7,8-Didemethyl-8-hydroxy-5-deazariboflavin + Ammonia + L-Methionine + 5'-Deoxyadenosine (R12162, EC 4.3.1.32). Catalysed by 7,8-didemethyl-8-hydroxy-5-deazariboflavin synthase: cofG (NIES204_39250).
- (2R)-O-Phospho-3-sulfolactate => (2R)-3-Sulfolactate. (2R)-O-Phospho-3-sulfolactate + H2O <=> (2R)-3-Sulfolactate + Orthophosphate (R05789, EC 3.1.3.71). Catalysed by 2-phosphosulfolactate phosphatase: NIES204_18940.
- (2R)-3-Sulfolactate => 3-Sulfopyruvate. (2R)-3-Sulfolactate + NAD+ <=> 3-Sulfopyruvate + NADH + H+ (R07136, EC 1.1.1.37). Catalysed by malate dehydrogenase: NIES204_12790.
- D-Fructose 6-phosphate => D-Fructose 1,6-bisphosphate. ATP + D-Fructose 6-phosphate <=> ADP + D-Fructose 1,6-bisphosphate (R00756, EC 2.7.1.11). Catalysed by ATP-dependent phosphofructokinase / diphosphate-dependent phosphofructokinase: pfkA_1 (NIES204_03910), pfkA_2 (NIES204_32530).
- 3-Phospho-D-glycerate => 3-Phosphonooxypyruvate. 3-Phospho-D-glycerate + NAD+ <=> 3-Phosphonooxypyruvate + NADH + H+ (R01513, EC 1.1.1.95). Catalysed by D-3-phosphoglycerate dehydrogenase / 2-oxoglutarate reductase: serA (NIES204_22210).
- L-Serine => 5,10-Methylenetetrahydromethanopterin. L-Serine + 5,6,7,8-Tetrahydromethanopterin <=> 5,10-Methylenetetrahydromethanopterin + Glycine + H2O (R09099, EC 2.1.2.1). Catalysed by glycine hydroxymethyltransferase: NIES204_03020.
- 2-Phospho-D-glycerate <=> 3-Phospho-D-glycerate (R01518, EC 5.4.2.12). Catalysed by 2,3-bisphosphoglycerate-independent phosphoglycerate mutase: NIES204_14980.
- Pyruvate => Phosphoenolpyruvate. ATP + Pyruvate + H2O <=> AMP + Phosphoenolpyruvate + Orthophosphate (R00199, EC 2.7.9.2). Catalysed by pyruvate, water dikinase: NIES204_17050, NIES204_30150, ppsA (NIES204_42340).
